Organism: Lupinus albus
Source: MapMan bin assignment (PLAZA 5.0)

Genes assigned to this bin (3):
- Lalb_Chr10g0094611
- Lalb_Chr10g0101731
- Lalb_Chr11g0065891

MapMan bin: Lipid metabolism > lipid trafficking > endoplasmic reticulum-plastid lipid transfer > long-chain acyl-CoA synthetase (LACS9)
Identifier: 5.8.2.5
Parent bin: Lipid metabolism > lipid trafficking > endoplasmic reticulum-plastid lipid transfer
